MapMan bin: Photosynthesis > photophosphorylation > cyclic electron flow > PGR5-PGRL1 complex > component PGRL1
Species: Actinidia chinensis
Database: MapMan bin assignment (PLAZA 5.0)
Identifier: 1.1.6.1.2
Parent bin: Photosynthesis > photophosphorylation > cyclic electron flow > PGR5-PGRL1 complex

Genes assigned to this bin (3):
- Actinidia05236
- Actinidia27416
- Actinidia14012
